One subsystem of Gut microbiome atlas model msp_0780, a genome-scale metabolic model of unclassified Lachnoclostridium (metagenomic species pangenome msp_0780): 3 reactions.
The model file names no subsystems; reactions are grouped by the subsystem or pathway that their identifiers have in BiGG, VMH, KEGG or MetaCyc, so a group may be only a fragment of its pathway.

- 4-Carboxy-4-hydroxy-2-oxoadipate → Pyruvate + Oxaloacetate in the cytosol. 4-Hydroxy-4-carboxymethyl-2-oxoglutarate pyruvate-lyase (EC 4.1.3.17), no gene assigned.
- 2 Pyruvate → Parapyruvate in the cytosol. 4-Hydroxy-4-methyl-2-oxoglutarate pyruvate-lyase (EC 4.1.3.17), no gene assigned.
- H2O + 2-Hydroxymuconic semialdehyde → Formate + H+ + Oxopent-4-enoate in the cytosol. 2-hydroxymuconic semi-aldehyde (EC 3.7.1.9), no gene assigned.

Subsystem: Benzoate degradation